MapMan bin: Protein translocation > nucleus > nucleocytoplasmic transport > nuclear pore complex (NPC) > central subcomplex > nucleoporin (NUP58)
Species: Tarenaya hassleriana
Database: MapMan bin assignment (PLAZA 5.0)
Identifier: 23.5.1.1.6.3
Parent bin: Protein translocation > nucleus > nucleocytoplasmic transport > nuclear pore complex (NPC) > central subcomplex

Genes assigned to this bin (1):
- THA.LOC104819823
